Riboflavin biosynthesis in Filobasidium floriforme

Class: Cofactor biosynthesis. Proteins placed by automatic annotation (unreviewed entries).

Sub-pathway: 2-hydroxy-3-oxobutyl phosphate from D-ribulose 5-phosphate
Step 1 of 1: 3,4-dihydroxy-2-butanone-4-phosphate synthase (EC 4.1.99.12). Genes: FFLO_05194 (A0A8K0JIP2)
  D-ribulose 5-phosphate = (2S)-2-hydroxy-3-oxobutyl phosphate + formate + H(+) [RHEA:18457]

Sub-pathway: riboflavin from 2-hydroxy-3-oxobutyl phosphate and 5-amino-6-(D-ribitylamino)uracil
Step 1 of 2: 6,7-dimethyl-8-ribityllumazine synthase (EC 2.5.1.78). Genes: FFLO_01570 (A0A8K0NUS8)
  (2S)-2-hydroxy-3-oxobutyl phosphate + 5-amino-6-(D-ribitylamino)uracil = 6,7-dimethyl-8-(1-D-ribityl)lumazine + phosphate + 2 H2O + H(+) [RHEA:26152]
